# Mycolic acid biosynthesis - Chitinimonas koreensis
KEGG pathway cks00074
Organism: Chitinimonas koreensis (Prokaryotes > Bacteria > Betaproteobacteria > Chitinimonas)
Projected from a reference pathway through KEGG orthologs, so not all of it need apply to this organism.
Class: Metabolism > Lipid metabolism

[Reactions]
  Malonyl-CoA + Acyl-carrier protein => Malonyl-[acyl-carrier protein]. Malonyl-CoA + Acyl-carrier protein <=> CoA + Malonyl-[acyl-carrier protein] (R01626, EC 2.3.1.39). Catalysed by [acyl-carrier-protein] S-malonyltransferase: fabD (H9L41_06050).
  Apo-[acyl-carrier protein] => Acyl-carrier protein. CoA + Apo-[acyl-carrier protein] <=> Adenosine 3',5'-bisphosphate + Acyl-carrier protein (R01625, EC 2.7.8.7). Catalysed by holo-[acyl-carrier protein] synthase: H9L41_17150.

[Other genes on the map]
  acpP (H9L41_06060): acyl carrier protein [K02078]
  H9L41_19345: acyl carrier protein [K02078]
  H9L41_19350: acyl carrier protein [K02078]
